Gut microbiome atlas model msp_0922: Pentose phosphate pathway
Organism: unclassified Ruminococcaceae (metagenomic species pangenome msp_0922)
14 reactions.
The model file names no subsystems; reactions are grouped by the subsystem or pathway that their identifiers have in BiGG, VMH, KEGG or MetaCyc, so a group may be only a fragment of its pathway.

reaction | equation | compartment | EC | gene rule | PMID
rxn00772: ATP:D-ribose 5-phosphotransferase | ATP + D-Ribose -> ADP + ribose-5-phosphate | cytosol | 2.7.1.15 | - | -
rxn00770: ATP:D-ribose-5-phosphate pyrophosphotransferase | ATP + ribose-5-phosphate -> AMP + PRPP | cytosol | 2.7.6.1 | - | -
rxn00777: D-Ribose-5-phosphate ketol-isomerase | ribose-5-phosphate <-> D-Ribulose5-phosphate | cytosol | 5.3.1.6 | - | -
rxn01116: D-Ribulose-5-phosphate 3-epimerase | D-Ribulose5-phosphate <-> D-Xylulose5-phosphate | cytosol | 5.1.3.1 | - | -
rxn00778: D-Ribose 1,5-phosphomutase | Ribose 1-phosphate <-> ribose-5-phosphate | cytosol | 5.4.2.2, 5.4.2.7 | - | -
rxn01108: beta-D-Glucose:NAD+ 1-oxoreductase | NAD + beta-D-Glucose <-> NADH + H+ + Gluconolactone | cytosol | 1.1.1.47 | - | -
rxn01109: beta-D-Glucose:NADP+ 1-oxoreductase | NADP + beta-D-Glucose <-> NADPH + H+ + Gluconolactone | cytosol | 1.1.1.47 | - | -
rxn01123: ATP:2-dehydro-3-deoxy-D-gluconate 6-phosphotransferase | ATP + 2-keto-3-deoxygluconate -> ADP + 2-Keto-3-deoxy-6-phosphogluconate | cytosol | 2.7.1.45 | - | -
rxn03884: 2-dehydro-3-deoxy-D-gluconate-6-phosphate | 2-Keto-3-deoxy-6-phosphogluconate <-> Pyruvate + Glyceraldehyde3-phosphate | cytosol | 4.1.2.14 | - | -
rxn00784: 2-Deoxy-D-ribose-5-phosphate acetaldehyde-lyase | deoxyribose-5-phosphate <-> Acetaldehyde + Glyceraldehyde3-phosphate | cytosol | 4.1.2.4 | - | -
rxn01200: Sedoheptulose-7-phosphate:D-glyceraldehyde-3-phosphate | Glyceraldehyde3-phosphate + Sedoheptulose7-phosphate -> ribose-5-phosphate + D-Xylulose5-phosphate | cytosol | 2.2.1.1 | - | -
rxn01986: 2-Deoxy-D-ribose 1-phosphate 1,5-phosphomutase | deoxyribose-1-phosphate <-> deoxyribose-5-phosphate | cytosol | 5.4.2.7 | - | -
rxn01987: Deoxyribokinase | ADP + deoxyribose-5-phosphate <-> ATP + Thyminose | cytosol | 2.7.1.15 | - | -
rxn08647: glycerate kinase | ATP + Glycerate -> ADP + 2-Phospho-D-glycerate | cytosol | 2.7.1.31 | - | -